Gluconeogenesis in Tannerella forsythia 92A2

Genome GCF_000238215.1 (Bacteroidota); 2 of 6 orthologous groups present.

- PpsA, Phosphoenolpyruvate synthase/pyruvate phosphate dikinase (COG0574; EC 2.7.9.1;EC 2.7.9.2): BFO_RS04915 (WP_041590683.1, 990 aa), BFO_RS12275 (WP_014226086.1, 906 aa)
  pyruvate + phosphate + ATP = phosphoenolpyruvate + AMP + diphosphate + H(+); pyruvate + ATP + H2O = phosphoenolpyruvate + AMP + phosphate + 2 H(+)
- PckA, Phosphoenolpyruvate carboxykinase, ATP-dependent (COG1866; EC 4.1.1.49): BFO_RS04090 (WP_014224360.1, 530 aa)
  oxaloacetate + ATP = phosphoenolpyruvate + ADP + CO2
Not found in this genome: PckG (COG1274), Fbp (COG0158), FbpC (COG3855), SuhB (COG0483)
